# Protein modification > phosphorylation > TKL protein kinase superfamily > protein kinase (PERK-related)

Organism: Spirodela polyrhiza
Source: MapMan bin assignment (PLAZA 5.0)

Genes assigned to this bin (1):
- Spipo21G0030800

Identifier: 18.4.1.32
Parent bin: Protein modification > phosphorylation > TKL protein kinase superfamily
